SERPINA3: predicted functional interactions
Reactome functional interaction network. Organism: Homo sapiens.

- SERPINA3 has a predicted functional interaction (classifier score) with SERPINA1 (0.93).